# Fatty acid degradation - Saccharophagus degradans
KEGG pathway sde00071
Organism: Saccharophagus degradans (Prokaryotes > Bacteria > other Gammaproteobacteria > Saccharophagus)
The steps and any description are KEGG's general ones. This genome's genes are matched to them by orthology.
Class: Metabolism > Lipid metabolism

beta-Oxidation (module M00087, complete in this genome):
(1) Palmitoyl-CoA => trans-Hexadec-2-enoyl-CoA. Palmitoyl-CoA + FAD <=> trans-Hexadec-2-enoyl-CoA + FADH2 (R01279, EC 1.3.8.7). Catalysed by acyl-CoA dehydrogenase: Sde_0166, Sde_3495.
(2) trans-Hexadec-2-enoyl-CoA <=> (S)-3-Hydroxyhexadecanoyl-CoA. (S)-3-Hydroxyhexadecanoyl-CoA <=> trans-Hexadec-2-enoyl-CoA + H2O (R04738, EC 4.2.1.17). Catalysed by 3-hydroxyacyl-CoA dehydrogenase / enoyl-CoA hydratase / 3-hydroxybutyryl-CoA epimerase / enoyl-CoA isomerase: Sde_1605.
(3) (S)-3-Hydroxyhexadecanoyl-CoA <=> 3-Oxopalmitoyl-CoA. (S)-3-Hydroxyhexadecanoyl-CoA + NAD+ <=> 3-Oxopalmitoyl-CoA + NADH + H+ (R04737, EC 1.1.1.35). Catalysed by 3-hydroxyacyl-CoA dehydrogenase / enoyl-CoA hydratase / 3-hydroxybutyryl-CoA epimerase / enoyl-CoA isomerase: Sde_1605.
(4) 3-Oxopalmitoyl-CoA <=> Tetradecanoyl-CoA + Acetyl-CoA. Tetradecanoyl-CoA + Acetyl-CoA <=> CoA + 3-Oxopalmitoyl-CoA (R03991, EC 2.3.1.16). Catalysed by acetyl-CoA acyltransferase: Sde_1606.
(5) Tetradecanoyl-CoA => trans-Tetradec-2-enoyl-CoA. Tetradecanoyl-CoA + FAD <=> trans-Tetradec-2-enoyl-CoA + FADH2 (R03990, EC 1.3.8.7). Catalysed by acyl-CoA dehydrogenase: Sde_0166, Sde_3495.
(6) trans-Tetradec-2-enoyl-CoA <=> (S)-3-Hydroxytetradecanoyl-CoA. (S)-3-Hydroxytetradecanoyl-CoA <=> trans-Tetradec-2-enoyl-CoA + H2O (R04740, EC 4.2.1.17). Catalysed by 3-hydroxyacyl-CoA dehydrogenase / enoyl-CoA hydratase / 3-hydroxybutyryl-CoA epimerase / enoyl-CoA isomerase: Sde_1605.
(7) (S)-3-Hydroxytetradecanoyl-CoA <=> 3-Oxotetradecanoyl-CoA. (S)-3-Hydroxytetradecanoyl-CoA + NAD+ <=> 3-Oxotetradecanoyl-CoA + NADH (R04739, EC 1.1.1.35). Catalysed by 3-hydroxyacyl-CoA dehydrogenase / enoyl-CoA hydratase / 3-hydroxybutyryl-CoA epimerase / enoyl-CoA isomerase: Sde_1605.
(8) 3-Oxotetradecanoyl-CoA <=> Lauroyl-CoA + Acetyl-CoA. Lauroyl-CoA + Acetyl-CoA <=> CoA + 3-Oxotetradecanoyl-CoA (R03858, EC 2.3.1.16). Catalysed by acetyl-CoA acyltransferase: Sde_1606.
(9) Lauroyl-CoA => 2-trans-Dodecenoyl-CoA. Lauroyl-CoA + FAD <=> 2-trans-Dodecenoyl-CoA + FADH2 (R03857, EC 1.3.8.7). Catalysed by acyl-CoA dehydrogenase: Sde_0166, Sde_3495.
(10) 2-trans-Dodecenoyl-CoA <=> (S)-3-Hydroxydodecanoyl-CoA. (S)-3-Hydroxydodecanoyl-CoA <=> 2-trans-Dodecenoyl-CoA + H2O (R04170, EC 4.2.1.17). Catalysed by 3-hydroxyacyl-CoA dehydrogenase / enoyl-CoA hydratase / 3-hydroxybutyryl-CoA epimerase / enoyl-CoA isomerase: Sde_1605.
(11) (S)-3-Hydroxydodecanoyl-CoA <=> 3-Oxododecanoyl-CoA. (S)-3-Hydroxydodecanoyl-CoA + NAD+ <=> 3-Oxododecanoyl-CoA + NADH + H+ (R04741, EC 1.1.1.35). Catalysed by 3-hydroxyacyl-CoA dehydrogenase / enoyl-CoA hydratase / 3-hydroxybutyryl-CoA epimerase / enoyl-CoA isomerase: Sde_1605.
(12) 3-Oxododecanoyl-CoA <=> Decanoyl-CoA + Acetyl-CoA. Decanoyl-CoA + Acetyl-CoA <=> CoA + 3-Oxododecanoyl-CoA (R04742, EC 2.3.1.16). Catalysed by acetyl-CoA acyltransferase: Sde_1606.
(13) Decanoyl-CoA => trans-Dec-2-enoyl-CoA. Decanoyl-CoA + FAD <=> trans-Dec-2-enoyl-CoA + FADH2 (R04754, EC 1.3.8.7). Catalysed by acyl-CoA dehydrogenase: Sde_0166, Sde_3495.
(14) trans-Dec-2-enoyl-CoA <=> (S)-Hydroxydecanoyl-CoA. (S)-Hydroxydecanoyl-CoA <=> trans-Dec-2-enoyl-CoA + H2O (R04744, EC 4.2.1.17). Catalysed by 3-hydroxyacyl-CoA dehydrogenase / enoyl-CoA hydratase / 3-hydroxybutyryl-CoA epimerase / enoyl-CoA isomerase: Sde_1605.
(15) (S)-Hydroxydecanoyl-CoA <=> 3-Oxodecanoyl-CoA. Reaction R04743. No gene is listed for this step.
(16) 3-Oxodecanoyl-CoA <=> Octanoyl-CoA + Acetyl-CoA. Octanoyl-CoA + Acetyl-CoA <=> CoA + 3-Oxodecanoyl-CoA (R03778, EC 2.3.1.16). Catalysed by acetyl-CoA acyltransferase: Sde_1606.
(17) Octanoyl-CoA => trans-Oct-2-enoyl-CoA. Octanoyl-CoA + FAD <=> trans-Oct-2-enoyl-CoA + FADH2 (R03777, EC 1.3.8.7). Catalysed by acyl-CoA dehydrogenase: Sde_0166, Sde_3495.
(18) trans-Oct-2-enoyl-CoA <=> (S)-3-Hydroxyoctanoyl-CoA. (S)-3-Hydroxyoctanoyl-CoA <=> trans-Oct-2-enoyl-CoA + H2O (R04746, EC 4.2.1.17). Catalysed by 3-hydroxyacyl-CoA dehydrogenase / enoyl-CoA hydratase / 3-hydroxybutyryl-CoA epimerase / enoyl-CoA isomerase: Sde_1605.
(19) (S)-3-Hydroxyoctanoyl-CoA <=> 3-Oxooctanoyl-CoA. (S)-3-Hydroxyoctanoyl-CoA + NAD+ <=> 3-Oxooctanoyl-CoA + NADH + H+ (R04745, EC 1.1.1.35). Catalysed by 3-hydroxyacyl-CoA dehydrogenase / enoyl-CoA hydratase / 3-hydroxybutyryl-CoA epimerase / enoyl-CoA isomerase: Sde_1605.
(20) 3-Oxooctanoyl-CoA <=> Hexanoyl-CoA + Acetyl-CoA. Hexanoyl-CoA + Acetyl-CoA <=> CoA + 3-Oxooctanoyl-CoA (R04747, EC 2.3.1.16). Catalysed by acetyl-CoA acyltransferase: Sde_1606.
(21) Hexanoyl-CoA => trans-Hex-2-enoyl-CoA. Hexanoyl-CoA + FAD <=> trans-Hex-2-enoyl-CoA + FADH2 (R04751, EC 1.3.8.7). Catalysed by acyl-CoA dehydrogenase: Sde_0166, Sde_3495.
(22) trans-Hex-2-enoyl-CoA <=> (S)-Hydroxyhexanoyl-CoA. (S)-Hydroxyhexanoyl-CoA <=> trans-Hex-2-enoyl-CoA + H2O (R04749, EC 4.2.1.17). Catalysed by 3-hydroxyacyl-CoA dehydrogenase / enoyl-CoA hydratase / 3-hydroxybutyryl-CoA epimerase / enoyl-CoA isomerase: Sde_1605.
(23) (S)-Hydroxyhexanoyl-CoA <=> 3-Oxohexanoyl-CoA. (S)-Hydroxyhexanoyl-CoA + NAD+ <=> 3-Oxohexanoyl-CoA + NADH + H+ (R04748, EC 1.1.1.35). Catalysed by 3-hydroxyacyl-CoA dehydrogenase / enoyl-CoA hydratase / 3-hydroxybutyryl-CoA epimerase / enoyl-CoA isomerase: Sde_1605.
(24) 3-Oxohexanoyl-CoA <=> Butanoyl-CoA + Acetyl-CoA. Acetyl-CoA + Butanoyl-CoA <=> CoA + 3-Oxohexanoyl-CoA (R01177, EC 2.3.1.16, 2.3.1.9). Catalysed by acetyl-CoA C-acetyltransferase: Sde_3149; acetyl-CoA acyltransferase: Sde_1606.
(25) Butanoyl-CoA => Crotonoyl-CoA. Butanoyl-CoA + FAD <=> FADH2 + Crotonoyl-CoA (R01175, EC 1.3.8.7). Catalysed by acyl-CoA dehydrogenase: Sde_0166, Sde_3495.
(26) Crotonoyl-CoA <=> (S)-3-Hydroxybutanoyl-CoA. (S)-3-Hydroxybutanoyl-CoA <=> Crotonoyl-CoA + H2O (R03026, EC 4.2.1.17). Catalysed by 3-hydroxyacyl-CoA dehydrogenase / enoyl-CoA hydratase / 3-hydroxybutyryl-CoA epimerase / enoyl-CoA isomerase: Sde_1605.
(27) (S)-3-Hydroxybutanoyl-CoA <=> Acetoacetyl-CoA. (S)-3-Hydroxybutanoyl-CoA + NAD+ <=> Acetoacetyl-CoA + NADH + H+ (R01975, EC 1.1.1.35). Catalysed by 3-hydroxyacyl-CoA dehydrogenase / enoyl-CoA hydratase / 3-hydroxybutyryl-CoA epimerase / enoyl-CoA isomerase: Sde_1605.
(28) Acetoacetyl-CoA <=> Acetyl-CoA. 2 Acetyl-CoA <=> CoA + Acetoacetyl-CoA (R00238, EC 2.3.1.16, 2.3.1.9). Catalysed by acetyl-CoA C-acetyltransferase: Sde_3149; acetyl-CoA acyltransferase: Sde_1606.

Further reactions:
  Hexadecanoic acid <=> Palmitoyl-CoA. ATP + Hexadecanoic acid + CoA <=> AMP + Palmitoyl-CoA + Diphosphate (R01280, EC 6.2.1.3). Catalysed by long-chain-fatty-acid---CoA ligase: Sde_1886.
  (S)-3-Hydroxybutanoyl-CoA <=> (R)-3-Hydroxybutanoyl-CoA (R03276, EC 5.1.2.3). Catalysed by 3-hydroxyacyl-CoA dehydrogenase / enoyl-CoA hydratase / 3-hydroxybutyryl-CoA epimerase / enoyl-CoA isomerase: Sde_1605.
  Acyl-carrier protein + Long-chain fatty acid <=> Long-chain acyl-[acyl-carrier protein]. ATP + Long-chain fatty acid + Acyl-carrier protein <=> AMP + Diphosphate + Long-chain acyl-[acyl-carrier protein] (R01406, EC 6.2.1.20). Catalysed by acyl-[acyl-carrier-protein]-phospholipid O-acyltransferase / long-chain-fatty-acid--[acyl-carrier-protein] ligase: Sde_3531.
  cis,cis-3,6-Dodecadienoyl-CoA <=> trans,cis-Lauro-2,6-dienoyl-CoA (R04756, EC 5.3.3.8). Catalysed by 3-hydroxyacyl-CoA dehydrogenase / enoyl-CoA hydratase / 3-hydroxybutyryl-CoA epimerase / enoyl-CoA isomerase: Sde_1605.
  Primary alcohol <=> Aldehyde. Primary alcohol + NAD+ <=> Aldehyde + NADH + H+ (R00623, EC 1.1.1.1). Catalysed by S-(hydroxymethyl)glutathione dehydrogenase / alcohol dehydrogenase: Sde_0052.

Modules complete in this genome:
  beta-Oxidation, acyl-CoA synthesis (M00086)
  beta-Oxidation (M00087)
